Vesicle trafficking > retrograde trafficking > Retromer-mediated protein recycling > Retromer complex
Arabidopsis thaliana, MapMan bin assignment (MapMan store resource 532)

Identifier: 22.2.4.1
Parent bin: Vesicle trafficking > retrograde trafficking > Retromer-mediated protein recycling
Child terms with annotated genes: Vesicle trafficking > retrograde trafficking > Retromer-mediated protein recycling > Retromer complex > component VPS35 (3); Vesicle trafficking > retrograde trafficking > Retromer-mediated protein recycling > Retromer complex > component VPS29 (1); Vesicle trafficking > retrograde trafficking > Retromer-mediated protein recycling > Retromer complex > component VPS26 (2); Vesicle trafficking > retrograde trafficking > Retromer-mediated protein recycling > Retromer complex > component VPS26c (1)

Vesicle trafficking > retrograde trafficking > Retromer-mediated protein recycling > Retromer complex > component VPS35 (3):
- VPS35A (vacuolar protein sorting-associated 35A-like protein)
- VPS35C (VPS35 homolog C)
- VPS35B (VPS35 homolog B)

Vesicle trafficking > retrograde trafficking > Retromer-mediated protein recycling > Retromer complex > component VPS29 (1):
- MAG1 (Calcineurin-like metallo-phosphoesterase superfamily protein)

Vesicle trafficking > retrograde trafficking > Retromer-mediated protein recycling > Retromer complex > component VPS26 (2):
- VPS26A (vacuolar protein sorting 26A)
- VPS26B (vacuolar protein sorting 26B)

Vesicle trafficking > retrograde trafficking > Retromer-mediated protein recycling > Retromer complex > component VPS26c (1):
- AT1G48550 (Vacuolar protein sorting-associated protein 26)
